LPS core biosynthesis in Nannocystis exedens

Class: Bacterial outer membrane biogenesis. Proteins placed by automatic annotation (unreviewed entries).

Member: D-glycero-beta-D-manno-heptose-7-phosphate kinase (EC 2.7.1.167); D-glycero-beta-D-manno-heptose 1-phosphate adenylyltransferase (EC 2.7.7.70). Genes: hldE (SAMN02745121_08614, A0A1I2ICC4)
  D-glycero-beta-D-manno-heptose 7-phosphate + ATP = D-glycero-beta-D-manno-heptose 1,7-bisphosphate + ADP + H(+) [RHEA:27473]
  D-glycero-beta-D-manno-heptose 1-phosphate + ATP + H(+) = ADP-D-glycero-beta-D-manno-heptose + diphosphate [RHEA:27465]
